Cationic antimicrobial peptide (CAMP) resistance - Pseudohalocynthiibacter aestuariivivens
KEGG pathway paed01503
Organism: Pseudohalocynthiibacter aestuariivivens (Prokaryotes > Bacteria > Alphaproteobacteria > Pseudohalocynthiibacter)
Projected from a reference pathway through KEGG orthologs, so not all of it need apply to this organism.
Class: Human Diseases > Drug resistance: antimicrobial

Interactions and regulation (reference wiring, genes placed by orthology):
- G5B38_05400 [acrA]/G5B38_07025 [acrA]/G5B38_08415 [acrA] binds G5B38_05395 [acrB]/G5B38_07020 [acrB]/G5B38_08410 [acrB].
- The complex of G5B38_05400 [acrA]/G5B38_07025 [acrA]/G5B38_08415 [acrA] + G5B38_05395 [acrB]/G5B38_07020 [acrB]/G5B38_08410 [acrB] binds G5B38_07525 [tolC].
- lpxA activates KDO2-lipid A.

Genes:
- G5B38_04075: N-acetylmuramoyl-L-alanine amidase [K01448; EC 3.5.1.28]
- G5B38_15620: L,D-transpeptidase [K19236]
- G5B38_05035: DegQ family serine endoprotease [K04771; EC 3.4.21.107]
- G5B38_05400: efflux RND transporter periplasmic adaptor subunit [K03585]
- G5B38_07025: efflux RND transporter periplasmic adaptor subunit [K03585]
- G5B38_08415: efflux RND transporter periplasmic adaptor subunit [K03585]
- G5B38_05395: efflux RND transporter permease subunit [K18138]
- G5B38_07020: efflux RND transporter permease subunit [K18138]
- G5B38_08410: efflux RND transporter permease subunit [K18138]
- G5B38_07525: TolC family outer membrane protein [K12340]
- lpxA (G5B38_01815): acyl-ACP--UDP-N-acetylglucosamine O-acyltransferase [K00677; EC 2.3.1.129]
